L-arginine biosynthesis in Chromatocurvus halotolerans

Class: Amino-acid biosynthesis. Proteins placed by automatic annotation (unreviewed entries).

Sub-pathway: N(2)-acetyl-L-ornithine from L-glutamate
Step 1 of 4: amino-acid N-acetyltransferase (EC 2.3.1.1). Genes: argA (EV688_11634, A0A4R2KSR0)
  L-glutamate + acetyl-CoA = N-acetyl-L-glutamate + CoA + H(+) [RHEA:24292]
Step 1 of 4: amino-acid N-acetyltransferase (EC 2.3.1.1); glutamate N-acetyltransferase (EC 2.3.1.35). Genes: argJ (EV688_105149, A0A4R2L0X3)
  L-glutamate + acetyl-CoA = N-acetyl-L-glutamate + CoA + H(+) [RHEA:24292]
  N(2)-acetyl-L-ornithine + L-glutamate = N-acetyl-L-glutamate + L-ornithine [RHEA:15349]
Step 2 of 4: acetylglutamate kinase (EC 2.7.2.8). Genes: argB (EV688_1099, A0A4R2KVQ4)
  N-acetyl-L-glutamate + ATP = N-acetyl-L-glutamyl 5-phosphate + ADP [RHEA:14629]
Step 3 of 4: N-acetyl-gamma-glutamyl-phosphate reductase (EC 1.2.1.38). Genes: argC (EV688_12045, A0A4R2KE56)
  N-acetyl-L-glutamate 5-semialdehyde + phosphate + NADP(+) = N-acetyl-L-glutamyl 5-phosphate + NADPH + H(+) [RHEA:21588]
Step 4 of 4: acetylornithine transaminase (EC 2.6.1.11). Genes: argD (EV688_103286, A0A4V2SBY1)
  N(2)-acetyl-L-ornithine + 2-oxoglutarate = N-acetyl-L-glutamate 5-semialdehyde + L-glutamate [RHEA:18049]

Sub-pathway: carbamoyl phosphate from bicarbonate
Step 1 of 1: carbamoyl-phosphate synthase (glutamine-hydrolyzing) (EC 6.3.5.5). Genes: carA (EV688_11060, A0A4R2L7B4)
  hydrogencarbonate + L-glutamine + 2 ATP + H2O = carbamoyl phosphate + L-glutamate + 2 ADP + phosphate + 2 H(+) [RHEA:18633]
  L-glutamine + H2O = L-glutamate + NH4(+) [RHEA:15889]
Step 1 of 1: carbamoyl-phosphate synthase (glutamine-hydrolyzing) (EC 6.3.5.5); carbamoyl-phosphate synthase (ammonia) (EC 6.3.4.16). Genes: carB (EV688_11059, A0A4R2KNN5)
  hydrogencarbonate + L-glutamine + 2 ATP + H2O = carbamoyl phosphate + L-glutamate + 2 ADP + phosphate + 2 H(+) [RHEA:18633]
  hydrogencarbonate + NH4(+) + 2 ATP = carbamoyl phosphate + 2 ADP + phosphate + 2 H(+) [RHEA:18029]

Sub-pathway: L-arginine from L-ornithine and carbamoyl phosphate
Step 2 of 3: argininosuccinate synthase (EC 6.3.4.5). Genes: argG (EV688_11011, A0A4R2KV66)
  L-citrulline + L-aspartate + ATP = 2-(N(omega)-L-arginino)succinate + AMP + diphosphate + H(+) [RHEA:10932]
Step 3 of 3: argininosuccinate lyase (EC 4.3.2.1). Genes: argH (EV688_103239, A0A4R2KTQ3)
  2-(N(omega)-L-arginino)succinate = fumarate + L-arginine [RHEA:24020]
